N-acetylmuramate degradation in Alloacidobacterium dinghuense

Class: Amino-sugar metabolism. Proteins placed by automatic annotation (unreviewed entries).

Member: N-acetylmuramic acid 6-phosphate etherase (EC 4.2.1.126). Genes: murQ (H7849_21080, A0A7G8BG69), murQ (H7849_12150, A0A7G8BPV5)
  N-acetyl-D-muramate 6-phosphate + H2O = N-acetyl-D-glucosamine 6-phosphate + (R)-lactate [RHEA:26410]
